Glycerol degradation via glycerol kinase pathway in Haloechinothrix alba

Class: Polyol metabolism. Proteins placed by automatic annotation (unreviewed entries).

Sub-pathway: sn-glycerol 3-phosphate from glycerol
Step 1 of 1: glycerol kinase (EC 2.7.1.30). Genes: glpK (SAMN06265360_12536, A0A238ZTS9)
  glycerol + ATP = sn-glycerol 3-phosphate + ADP + H(+) [RHEA:21644]
